Fatty acid biosynthesis in unclassified Clostridiales 2 (metagenomic species pangenome msp_1374)
Subsystem of Gut microbiome atlas model msp_1374, a genome-scale metabolic model of unclassified Clostridiales 2 (metagenomic species pangenome msp_1374). It holds 40 reactions.
The model file names no subsystems; reactions are grouped by the subsystem or pathway that their identifiers have in BiGG, VMH, KEGG or MetaCyc, so a group may be only a fragment of its pathway.

- ATP + Acetyl-CoA + H2CO3 <-> ADP + Phosphate + H+ + Malonyl-CoA in the cytosol. Acetyl-CoA:carbon-dioxide ligase (ADP-forming) (EC 6.4.1.2), no gene assigned.
- Malonyl-CoA + ACP <-> CoA + Malonyl-acyl-carrierprotein- in the cytosol. malonyl-ACP:[acyl-carrier-protein] transferase (EC 2.3.1.0, 2.3.1.39, 2.3.1.85, 2.3.1.86), no gene assigned.
- H+ + Octanoyl-ACP + Malonyl-acyl-carrierprotein- -> CO2 + 3-oxodecanoyl-acp + ACP in the cytosol. Octanoyl-[acyl-carrier protein]:malonyl-[acyl-carrier-protein] (EC 2.3.1.41, 2.3.1.85, 2.3.1.86, 2.3.1.179, 2.3.1.180), no gene assigned.
- NADPH + H+ + 3-oxodecanoyl-acp -> NADP + (R)-3-Hydroxydecanoyl-[acyl-carrier protein] in the cytosol. (3R)-3-Hydroxydecanoyl-[acyl-carrier-protein]:NADP+ oxidoreductase (EC 1.1.1.100, 2.3.1.85, 2.3.1.86), no gene assigned.
- H+ + Myristoyl-ACP + Malonyl-acyl-carrierprotein- -> CO2 + 3-oxohexadecanoyl-acp + ACP in the cytosol. Tetradecanoyl-[acyl-carrier protein]:malonyl-[acyl-carrier-protein] (EC 2.3.1.41, 2.3.1.85, 2.3.1.86, 2.3.1.179, 2.3.1.180), no gene assigned.
- NADPH + H+ + 3-oxohexadecanoyl-acp -> NADP + R-3-hydroxypalmitoyl-acyl-carrierprotein- in the cytosol. (3R)-3-Hydroxypalmitoyl-[acyl-carrier-protein]:NADP+ oxidoreductase (EC 1.1.1.100, 2.3.1.85, 2.3.1.86), no gene assigned.
- H+ + Dodecanoyl-ACP + Malonyl-acyl-carrierprotein- -> CO2 + 3-oxotetradecanoyl-acp + ACP in the cytosol. dodecanoyl-[acyl-carrier-protein]:malonyl-[acyl-carrier-protein] (EC 2.3.1.41, 2.3.1.85, 2.3.1.86, 2.3.1.179, 2.3.1.180), no gene assigned.
- NADPH + H+ + 3-oxotetradecanoyl-acp -> NADP + HMA in the cytosol. (3R)-3-Hydroxytetradecanoyl-[acyl-carrier-protein]:NADP+ (EC 1.1.1.100, 2.3.1.85, 2.3.1.86), no gene assigned.
- H+ + Butyryl-ACP + Malonyl-acyl-carrierprotein- -> CO2 + 3-Oxohexanoyl-[acp] + ACP in the cytosol. butyryl-[acyl-carrier protein]:malonyl-[acyl-carrier-protein] (EC 2.3.1.41, 2.3.1.85, 2.3.1.86, 2.3.1.179, 2.3.1.180), no gene assigned.
- NADPH + H+ + 3-Oxohexanoyl-[acp] -> NADP + D-3-Hydroxyhexanoyl-[acp] in the cytosol. (3R)-3-Hydroxyhexanoyl-[acyl-carrier-protein]:NADP+ oxidoreductase (EC 1.1.1.100, 2.3.1.85, 2.3.1.86), no gene assigned.
- H+ + Malonyl-acyl-carrierprotein- + Acetyl-ACP -> CO2 + Acetoacetyl-ACP + ACP in the cytosol. Acyl-[acyl-carrier-protein]:malonyl-[acyl-carrier-protein] (EC 2.3.1.41, 2.3.1.85, 2.3.1.86, 2.3.1.179, 2.3.1.180), no gene assigned.
- NADP + (R)-3-Hydroxybutanoyl-[acyl-carrier protein] <-> NADPH + H+ + Acetoacetyl-ACP in the cytosol. (3R)-3-Hydroxybutanoyl-[acyl-carrier protein]:NADP+ oxidoreductase (EC 1.1.1.100, 2.3.1.85, 2.3.1.86), no gene assigned.
- H+ + Decanoyl-ACP + Malonyl-acyl-carrierprotein- -> CO2 + 3-oxododecanoyl-acp + ACP in the cytosol. Decanoyl-[acyl-carrier protein]:malonyl-[acyl-carrier-protein] (EC 2.3.1.41, 2.3.1.85, 2.3.1.86, 2.3.1.179, 2.3.1.180), no gene assigned.
- NADPH + H+ + 3-oxododecanoyl-acp -> NADP + D-3-Hydroxydodecanoyl-[acp] in the cytosol. (3R)-3-Hydroxydodecanoyl-[acyl-carrier-protein]:NADP+ oxidoreductase (EC 1.1.1.100, 2.3.1.85, 2.3.1.86), no gene assigned.
- H+ + Hexanoyl-ACP + Malonyl-acyl-carrierprotein- -> CO2 + 3-oxooctanoyl-acp + ACP in the cytosol. hexanoyl-[acyl-carrier protein]:malonyl-[acyl-carrier-protein] (EC 2.3.1.41, 2.3.1.85, 2.3.1.86, 2.3.1.179, 2.3.1.180), no gene assigned.
- NADPH + H+ + 3-oxooctanoyl-acp -> NADP + (R)-3-Hydroxyoctanoyl-[acyl-carrier protein] in the cytosol. (3R)-3-Hydroxyoctanoyl-[acyl-carrier-protein]:NADP+ oxidoreductase (EC 1.1.1.100, 2.3.1.85, 2.3.1.86), no gene assigned.
- NADH + H+ + But-2-enoyl-[acyl-carrier protein] -> NAD + Butyryl-ACP in the cytosol. Butyryl-[acyl-carrier protein]:malonyl-CoA (EC 1.3.1.9, 2.3.1.86), no gene assigned.
- NADH + H+ + (2E)-Tetradecenoyl-[acp] -> NAD + Myristoyl-ACP in the cytosol. Tetradecanoyl-[acyl-carrier protein]:malonyl-CoA (EC 1.3.1.9, 2.3.1.86), no gene assigned.
- H2O + Myristoyl-ACP -> H+ + Myristic acid + ACP in the cytosol. fatty-acyl-ACP hydrolase (EC 3.1.2.14), no gene assigned.
- NADH + H+ + (2E)-Dodecenoyl-[acp] -> NAD + Dodecanoyl-ACP in the cytosol. Dodecanoyl-[acyl-carrier protein]:malonyl-CoA (EC 1.3.1.9, 2.3.1.86), no gene assigned.
- H2O + Dodecanoyl-ACP -> H+ + ddca + ACP in the cytosol. Dodecanoyl-[acyl-carrier-protein] hydrolase (EC 3.1.2.21, 3.1.2.14), no gene assigned.
- NADH + H+ + (2E)-Octenoyl-[acp] -> NAD + Octanoyl-ACP in the cytosol. Octanoyl-[acyl-carrier protein]:malonyl-CoA (EC 1.3.1.9, 2.3.1.86), no gene assigned.
- H2O + Octanoyl-ACP -> H+ + octanoate + ACP in the cytosol. fatty-acyl-ACP hydrolase (EC 3.1.2.14, 3.1.2.-), no gene assigned.
- NADH + H+ + (2E)-Hexenoyl-[acp] -> NAD + Hexanoyl-ACP in the cytosol. Hexanoyl-[acyl-carrier protein]:malonyl-CoA (EC 1.3.1.9, 2.3.1.86), no gene assigned.
- NADH + H+ + (2E)-Decenoyl-[acp] -> NAD + Decanoyl-ACP in the cytosol. Decanoyl-[acyl-carrier protein]:malonyl-CoA (EC 1.3.1.9, 2.3.1.86), no gene assigned.
- H2O + Decanoyl-ACP -> H+ + Decanoate + ACP in the cytosol. fatty-acyl-ACP hydrolase (EC 3.1.2.14, 3.1.2.-), no gene assigned.
- NADH + H+ + (2E)-Hexadecenoyl-[acp] -> NAD + hexadecanoyl-acp in the cytosol. Hexadecanoyl-[acyl-carrier protein]:malonyl-CoA (EC 1.3.1.9, 2.3.1.86), no gene assigned.
- H2O + hexadecanoyl-acp -> H+ + Palmitate + ACP in the cytosol. Oleoyl-[acyl-carrier-protein] hydrolase (EC 2.3.1.85, 3.1.2.14), no gene assigned.
- ATP + CoA + H+ + Palmitate -> PPi + AMP + Palmitoyl-CoA in the cytosol. Palmitate:CoA ligase (AMP-forming) (EC 6.2.1.3), no gene assigned.
- NADPH + H+ + (2E)-Tetradecenoyl-[acp] -> NADP + Myristoyl-ACP in the cytosol. Tetradecanoyl-[acyl-carrier protein]:malonyl-CoA (EC 1.3.1.10, 2.3.1.85), no gene assigned.
- NADPH + H+ + (2E)-Octenoyl-[acp] -> NADP + Octanoyl-ACP in the cytosol. Octanoyl-[acyl-carrier protein]:malonyl-CoA (EC 1.3.1.10, 2.3.1.85), no gene assigned.
- NADPH + H+ + But-2-enoyl-[acyl-carrier protein] -> NADP + Butyryl-ACP in the cytosol. Butyryl-[acyl-carrier protein]:malonyl-CoA (EC 1.3.1.10), no gene assigned.
- NADPH + H+ + (2E)-Hexadecenoyl-[acp] -> NADP + hexadecanoyl-acp in the cytosol. Hexadecanoyl-[acyl-carrier protein:malonyl-CoA (EC 1.3.1.10, 2.3.1.85), no gene assigned.
- NADPH + H+ + (2E)-Dodecenoyl-[acp] -> NADP + Dodecanoyl-ACP in the cytosol. Dodecanoyl-[acyl-carrier protein]: malonyl-CoA (EC 1.3.1.10, 2.3.1.85), no gene assigned.
- NADPH + H+ + (2E)-Decenoyl-[acp] -> NADP + Decanoyl-ACP in the cytosol. Decanoyl-[acyl-carrier protein]:malonyl-CoA (EC 1.3.1.10, 2.3.1.85), no gene assigned.
- NADPH + H+ + (2E)-Hexenoyl-[acp] -> NADP + Hexanoyl-ACP in the cytosol. Hexanoyl-[acyl-carrier protein]:oxoacyl- and enoyl-reducing and (EC 1.3.1.10, 2.3.1.85), no gene assigned.
- H2O + Octadecenoyl-ACP -> H+ + Oleate + ACP in the cytosol. Oleoyl-[acyl-carrier-protein] hydrolase (EC 3.1.2.14), no gene assigned.
- NADPH + H+ + 3-Oxostearoyl-[acp] -> NADP + 3-Hydroxystearoyl-[acp] in the cytosol. 3oxoacyl-acp reductase (c18:0) (EC 1.1.1.100), no gene assigned.
- NADH + H+ + (2E)-Octadecenoyl-[acp] -> NAD + Stearoyl-[acyl-carrier protein] in the cytosol. rxn07579 (EC 1.3.1.-), no gene assigned.
- H2O + Octadecanoyl-ACP -> H+ + ocdca + ACP in the cytosol. fatty-acyl-ACP hydrolase (EC 3.1.2.14), no gene assigned.